One subsystem of EMBL GEMs Leptospira santarosai serovar Shermani str LT 821, a genome-scale metabolic model of Leptospira santarosai serovar Shermani str LT 821: 3 reactions and 1 gene.
The model file names no subsystems; reactions are grouped by the subsystem or pathway that their identifiers have in BiGG, VMH, KEGG or MetaCyc, so a group may be only a fragment of its pathway.

1. FMN reductase  NADPH dependent
   FMN + H+ + NADPH => NADP+ + Flavin mononucleotide reduced  (cytosol)

2. Menauinol oxidase  72 protons
   4 H+ [cytosol] + 0.5 O2 [cytosol] + Menaquinol 7 [cytosol] => H2O [cytosol] + 4 H+ [extracellular space] + Menaquinone 7 [cytosol]

3. NADH dehydrogenase  Menaquinone 7  no proton
   H+ + NADH + Menaquinone 7 => NAD+ + Menaquinol 7  (cytosol)
   Genes: WP_004459900.1

Subsystem: Membrane bioenergetics